miR-7 (seed GGAAGAC)
Macaca mulatta, TargetScanHuman 8.0

Members: mml-miR-7 UGGAAGACUAGUGAUUUUGUUGU

Method: default predictions from seed matches in 3' UTRs; a lower score predicts stronger repression; sites lie in this species' sequence aligned to the human 3' UTR, and genes are matched by the human symbol

Cumulative weighted context++ score -0.4 or lower (65):
ARID4A, ATG4A, BLOC1S4, C1H1orf226, C6H5orf22, C7orf55-LUC7L2, CACNG7, CHAMP1, CKAP4, CNN3, CNOT8, COXFA4, DNAJC9, EIF4E, FAM131B, FBXL14, FLRT2, FNDC4, GAL3ST3, GJC1, GRP, HERPUD2, IARS1, IDE, IDS,
IGLON5, IRS2, KLF4, KMT5A, KSR1, LIMD1, LRRC8B, LUC7L2, MAFG, MIS12, MOG, NDFIP2, NR1H2, NREP, NXT2, OST4, PAX6, PFN2, PIGH, PLP2, POLE4, PPIF, PRMT2, RAB11FIP4, RAB5IF,
RAF1, RBMS1, RGS7BP, RNF141, SLC25A15, SNCA, SP1, SUSD6, TFRC, TGIF2-C20orf24, TYW2, UBXN2B, VDAC1, VPS26A, ZNF395

Score from -0.4 to -0.2 (194):
GRIK1-AS2, IPO7, NIPAL3, CACNB4, CHSY3, FOXI1, WIPF2, GABRP, EED, GOLGB1, FBXL7, RELB, CFAP263, ERG28, RP11-144F15.1, NFATC2, WDR47, RCC2, GALNT3, ZNF609, CCDC43, TAB2, MKNK1, UBLCP1, ELOVL7,
STRN, HCN1, SRC, CYTH3, LEMD3, RYK, NFIA, CALN1, ZC3H4, POGK, BICRA, SHANK2, PSEN1, MEGF9, PPP4R1, CAPZA1, TMUB2, TMED9, GPR61, CCT4, SERP1, KDM3B, HIF3A, SCRT1, IGSF8,
FXN, UHMK1, DACH1, KDM2A, HYCC2, FAM53C, BEND3, MOB1B, RIPPLY3, SLC6A9, WAPL, CALU, MRGBP, RNF207, ZBTB22, ZNF75A, VMA21, LRRC36, CRY2, U2SURP, EGR3, RBFOX1, SATB1, DIRAS1, GINS3,
PACSIN1, ZMAT2, LNX2, SLC38A4, ESRRG, TRIM67, SCN2B, FAM168B, RSBN1, TMEM120B, BZRAP1, CERT1, SLC44A2, FRMD4B, VSTM4, CTDSPL2, SERTAD3, CCL16, PKP2, PPFIA3, WNT2B, EGFR, HS3ST5, NECAB1, SLC35A5,
CTSB, HMG20A, SS18L2, ARHGAP19-SLIT1, AGO1, CUL5, PDXDC1, CLASP2, RNF20, TMEM178B, WDTC1, RP6-24A23.6, OXR1, ACTC1, SLIT1, CSMD3, NOTCH3, ANKRD12, DPYSL2, KCNJ2, SEMA4C, AMBRA1, CCNT2, STOX2, GLI3,
IRS1, SHOC1, PHF21A, UBQLN4, MAPK4, DDIT4, C1orf21, REXO1, COL2A1, SOX6, IMP4, TRIM33, TADA2B, XPO7, ZNF488, MAP4, LRRC59, CADM3, LRRC1, PAK2, PSME3, RNF144A, NUDT8, SRRM3, CCSER2,
ANKFY1, ADAM11, GLRA4, EIF4EBP2, PTAR1, SLC4A4, STRN3, SYT13, SHISA6, RBFOX3, RBMS3, PDE4B, PIM1, ATP2B2, TLNRD1, STIMATE, MAP3K9, TCF12, SMARCD1, AC010327.2, PAN2, PDE4D, HPCAL4, IFT56, STX5,
OSBPL5, IKBKE, RPS6KB1, SMYD5, CGGBP1, NFIC, RB1, KIF16B, CDKL1, GABRA1, CAMK2D, PRKCB, PCGF5, PBX3, ADRA2B, CTDSPL, WASF3, FGFR4, EXOSC2

Score weaker than -0.2, or not scored (292):
A1CF, ABCC1, ABI2, ADCY9, ADD2, ADGRA2, ADGRL2, AFMID, AGPS, AKT3, ALG9, AMD1, ANKRD28, ARF4, ARID2, ARL6IP1, ARRB1, ARSG, ASB14, ASXL1, ATG7, ATRN, ATXN1, ATXN7, AVPI1,
BACE1, BASP1, BMPR2, BRCA1, BRWD1, BTN2A1, BTN2A2, BZW1, C13H2orf68, C16orf47, C1orf131, C20orf144, C4H6orf62, CA7, CADM1, CAND1, CCDC80, CCNP, CDC73, CDH20, CDR1as, CHD3, CLCN6, CLIP3, CMTM4,
CNNM4, CNOT7, COL1A2, COQ10A, CPEB2, CRLS1, CTDSP2, DGKD, DLGAP2, DNAJC5, DNMT3A, DPP8, ECSIT, EEF1AKMT3, EHD1, EIF2B2, ELFN2, EPHA3, ERBB4, EXTL3, FAM120A, FAM168A, FBXL20, FBXO28, FBXW2,
FOXN3, FXR1, G3BP2, GABBR1, GATA6, GATAD2B, GGA2, GLG1, GMEB1, GOSR1, GPBP1, GRAMD1B, GRIN2B, GSE1, GSPT1, HBP1, HCN4, HDLBP, HECTD3, HECW2, HHIP, HIP1, HNRNPUL2, IGF1R, ING2,
INSIG2, IPO11, ITCH, ITGA9, ITGB8, JADE1, KBTBD2, KCNA6, KCNB1, KDM6B, KDM7A, KIAA2018, KIF13A, KLF12, KLHL18, KLHL28, KMT2A, KMT2D, KPNA1, KPNA6, LENG1, LRP10, LRRC40, LRTM2, LSM12,
LTN1, MAP1B, MAPK10, MAPKAP1, MARF1, MAU2, MBD2, MED12L, MED13L, MEMO1, MFRP, MIOS, MPZL3, MYO18B, NCOR1, NDST1, NDUFA3, NFAT5, NFATC2IP, NFIB, NKD1, NLGN2, NOL7, NOVA2, NR2C1,
NR4A3, NT5DC1, NUCKS1, NUDCD3, ONECUT2, ORAI1, OSBPL11, OTUD7A, PABPN1, PAPPA, PARD6B, PARP1, PARVA, PCDH1, PDE4A, PGM3, PHAF1, PHOX2B, PIAS1, PICALM, PIK3CB, PIK3CD, PIK3R3, PITPNA, PKIA,
PLA2G15, PLAG1, PLCB1, PLEC, PLXNA1, POLH, POU6F1, PPARGC1B, PPIL6, PPL, PPP1R2, PRR13, PRXL2A, PSENEN, PTPMT1, PURB, PYURF, RAB11FIP5, RAB23, RAB4A, RAB5B, RABEP1, RALGAPA2, RASL11B, RBBP4,
RETREG2, RIMKLA, RNF150, RNF19B, RNF24, RRAS2, RSBN1L, RYBP, S100A2, SCRN2, SEC23IP, SEMA6D, SEPT8, SGK1, SH2D5, SH3GLB1, SHANK3, SLC22A23, SLC25A16, SLC25A37, SLC38A2, SLC4A5, SLC5A3, SMG1, SMG6,
SMIM12, SMNDC1, SOCS2, SOCS7, SORT1, SPAG9, SPATA2, SPHAR, SPOPL, SPTY2D1, SRGAP2, SRI, SRSF1, SSX2IP, STIM2, SURF4, SZT2, TAF1, TAFA1, TAL1, TASOR, TBC1D30, TCERG1, TCF4, TDRP,
TENT5C, TGFBR2, TIMM50, TLCD2, TMEM154, TMEM26, TMEM65, TNC, TNK2, TNRC6A, TNRC6B, TRIP11, TSNARE1, TWNK, UBE2D3, UBE2G1, UBE2K, ULK2, VCL, VDAC3, VPS13B, VPS4A, VTI1A, WDFY2, WWP1,
XIAP, XKRX, YOD1, ZBTB20, ZBTB38, ZBTB7C, ZFAND4, ZFP91, ZMAT3, ZMIZ1, ZNF148, ZNF212, ZNF24, ZNF593, ZNF652, ZNF704, ZSCAN29
